Organism: Actinidia chinensis
Source: MapMan bin assignment (PLAZA 5.0)

Genes assigned to this bin (3):
- Actinidia29053
- Actinidia11535
- Actinidia20781

MapMan bin: Multi-process regulation > TOR (Target Of Rapamycin) signalling > TORC complex > regulatory component RAPTOR
Identifier: 27.10.1.2
Parent bin: Multi-process regulation > TOR (Target Of Rapamycin) signalling > TORC complex
